Methylglyoxal degradation in Colletotrichum fructicola Nara gc5

Class: Secondary metabolite metabolism. Proteins placed by automatic annotation (unreviewed entries).

Sub-pathway: (R)-lactate from methylglyoxal
Step 1 of 2: lactoylglutathione lyase (EC 4.4.1.5). Genes: glo1-0 (CGGC5_v002223, A0A7J6JR78)
  (R)-S-lactoylglutathione = methylglyoxal + glutathione [RHEA:19069]
Step 2 of 2: hydroxyacylglutathione hydrolase (EC 3.1.2.6). Genes: CGGC5_v003616 (A0A7J6JGI1)
  an S-(2-hydroxyacyl)glutathione + H2O = a 2-hydroxy carboxylate + glutathione + H(+) [RHEA:21864]
